A KEGG organism pathway
Organism: Bactrocera dorsalis (oriental fruit fly) (Eukaryotes > Animals > Insects > Diptera)
The steps and any description are KEGG's general ones. This genome's genes are matched to them by orthology.

## Genes
- Ide (105227909): insulin-degrading enzyme [K01408; EC 3.4.24.56]
- 125776600: cation-independent mannose-6-phosphate receptor-like [K06564]
- 105222101: cation-independent mannose-6-phosphate receptor [K06564]

The pathway described above: Virion - Herpesvirus - Bactrocera dorsalis (oriental fruit fly)
KEGG pathway bdr03266
Class: Genetic Information Processing > Information processing in viruses
